A KEGG organism pathway
Organism: Vibrio gazogenes (Prokaryotes > Bacteria > other Gammaproteobacteria > Vibrio)
The steps and any description are KEGG's general ones. This genome's genes are matched to them by orthology.

Reactions
Succinate + Quinone => Fumarate + Hydroquinone. Quinone + Succinate <=> Hydroquinone + Fumarate (R02164, EC 1.3.5.1). Catalysed by succinate dehydrogenase flavoprotein subunit: BSQ33_03925; succinate dehydrogenase iron-sulfur subunit: sdhB (BSQ33_03920); succinate dehydrogenase cytochrome b subunit: BSQ33_03935; succinate dehydrogenase membrane anchor subunit: BSQ33_03930; succinate dehydrogenase flavoprotein subunit: BSQ33_10235, BSQ33_14395; succinate dehydrogenase iron-sulfur subunit: BSQ33_14390, BSQ33_10230; succinate dehydrogenase subunit C: BSQ33_14385, BSQ33_10225; succinate dehydrogenase subunit D: BSQ33_14380, BSQ33_10220.

Other genes on the map
BSQ33_14950: FAD-dependent oxidoreductase [K03885; EC 1.6.5.9]
BSQ33_20415: protoheme IX farnesyltransferase [K02257; EC 2.5.1.141]
BSQ33_20410: cytochrome o ubiquinol oxidase subunit IV [K02300]
BSQ33_20405: cytochrome o ubiquinol oxidase subunit III [K02299]
BSQ33_20400: cytochrome o ubiquinol oxidase subunit I [K02298; EC 7.1.1.3]
BSQ33_20395: ubiquinol oxidase subunit II [K02297; EC 7.1.1.3]
BSQ33_15160: cytochrome d terminal oxidase subunit 1 [K00425; EC 7.1.1.7]
BSQ33_03145: cytochrome d ubiquinol oxidase subunit II [K00426; EC 7.1.1.7]
BSQ33_15165: cytochrome d ubiquinol oxidase subunit II [K00426; EC 7.1.1.7]
BSQ33_15170: cyd operon protein YbgT [K00424; EC 7.1.1.7]
BSQ33_08760: F0F1 ATP synthase subunit alpha [K02111; EC 7.1.2.2, 7.2.2.1]
BSQ33_08750: F0F1 ATP synthase subunit beta [K02112; EC 7.1.2.2, 7.2.2.1]
BSQ33_08755: F0F1 ATP synthase subunit gamma [K02115]
BSQ33_08765: F0F1 ATP synthase subunit delta [K02113]
atpC (BSQ33_08745): F0F1 ATP synthase subunit epsilon [K02114]
BSQ33_08780: F0F1 ATP synthase subunit A [K02108]
BSQ33_08770: F0F1 ATP synthase subunit B [K02109]
BSQ33_08775: ATP F0F1 synthase subunit C [K02110]
BSQ33_10820: inorganic pyrophosphatase [K01507; EC 3.6.1.1]
BSQ33_12480: polyphosphate kinase 1 [K00937; EC 2.7.4.1]

The pathway described above: Oxidative phosphorylation - Vibrio gazogenes
KEGG pathway vga00190
Class: Metabolism > Energy metabolism

Modules complete in this genome
Fumarate reductase, prokaryotes (M00150)
Cytochrome bd ubiquinol oxidase (M00153)
Succinate dehydrogenase, prokaryotes (M00149)
Cytochrome o ubiquinol oxidase (M00417)
F-type ATPase, prokaryotes and chloroplasts (M00157)
